Organism: Zoysia japonica ssp. nagirizaki
Source: MapMan bin assignment (PLAZA 5.0)

Genes assigned to this bin (2):
- Zjn_sc00003.1.g05690.1.sm.mkhc
- Zjn_sc00013.1.g09020.1.sm.mk

MapMan bin: Amino acid metabolism > biosynthesis > shikimate family > tryptophan > anthranilate synthase heterodimer > subunit alpha
Identifier: 4.1.5.3.1.1
Parent bin: Amino acid metabolism > biosynthesis > shikimate family > tryptophan > anthranilate synthase heterodimer
